Organism: Homo sapiens

Components:
ELAVL2 (ELAV-like protein 2, UniProt Q12926)
ELAVL3 (ELAV-like protein 3, UniProt Q14576)

hu.MAP: huMAP3_02579.1
Evidence: machine learning method evidence used in automatic assertion (ECO:0008004)

Complex: Predicted complex ELAVL2-ELAVL3
Complex Portal accession: CPX-24238